Organism: Oryzomicrobium terrae. Proteins placed by automatic annotation (unreviewed entries).

Other members. Genes: acpP (OTERR_16680, A0A5C1E924)

Pathway: KDO(2)-lipid A biosynthesis (glycolipid biosynthesis) in Oryzomicrobium terrae.
